Myo-inositol biosynthesis in Lophotis ruficrista

Class: Polyol metabolism. Proteins placed by automatic annotation (unreviewed entries).

Sub-pathway: myo-inositol from D-glucose 6-phosphate
Step 1 of 2: inositol-3-phosphate synthase (EC 5.5.1.4). Genes: Isyna1a (LOPRUF_R14614, A0A7K8KIN4)
  D-glucose 6-phosphate = 1D-myo-inositol 3-phosphate [RHEA:10716]
Step 2 of 2: inositol-phosphate phosphatase (EC 3.1.3.25). Genes: Impa2 (LOPRUF_R01008, A0A7K8JXU8)
  a myo-inositol phosphate + H2O = myo-inositol + phosphate [RHEA:24056]

Not placed at a step:
Other members. Genes: Impa1 (LOPRUF_R10796, A0A7K8JRA8)
